One subsystem of EMBL GEMs Allochromatium warmingii DSM 173, a genome-scale metabolic model of Allochromatium warmingii DSM 173: 3 reactions and 4 genes.
The model file names no subsystems; reactions are grouped by the subsystem or pathway that their identifiers have in BiGG, VMH, KEGG or MetaCyc, so a group may be only a fragment of its pathway.

reaction | equation | compartment | EC | gene rule | PMID
Glutamine synthetase | ATP + L-Glutamate + Ammonium → ADP + L-Glutamine + H+ + Phosphate | cytosol | 6.3.1.2 | WP_091334076.1 | -
Glutaminase | L-Glutamine + H2O → L-Glutamate + Ammonium | cytosol | 6.3.5.5 | WP_091334721.1 | -
Glutamate synthase (NADPH) | 2-Oxoglutarate + L-Glutamine + H+ + Nicotinamide adenine dinucleotide phosphate - reduced → 2 L-Glutamate + Nicotinamide adenine dinucleotide phosphate | cytosol | 1.4.1.13 | WP_091334651.1 and WP_091334652.1 | -

Genes: WP_091334076.1, WP_091334721.1, WP_091334651.1, WP_091334652.1

Subsystem: Glutamate metabolism